A KEGG organism pathway
Organism: Endozoicomonas montiporae (Prokaryotes > Bacteria > other Gammaproteobacteria > Endozoicomonas)
Projected from a reference pathway through KEGG orthologs, so not all of it need apply to this organism.

Reaction sequence 1:
1) Acetyl-CoA + Oxaloacetate <=> Citrate. Citrate + CoA <=> Acetyl-CoA + H2O + Oxaloacetate (R00351, EC 2.3.3.1, 2.3.3.5). Catalysed by citrate synthase: cisY (EZMO1_1648); 2-methylcitrate synthase: prpC (EZMO1_2384).
2) Citrate <=> cis-Aconitate. Citrate <=> cis-Aconitate + H2O (R01325, EC 4.2.1.3). Catalysed by aconitate hydratase 2 / 2-methylisocitrate dehydratase: acnB (EZMO1_2763).
3) cis-Aconitate <=> Isocitrate. Isocitrate <=> cis-Aconitate + H2O (R01900, EC 4.2.1.3). Catalysed by aconitate hydratase 2 / 2-methylisocitrate dehydratase: acnB.
4) Isocitrate => Glyoxylate. Isocitrate <=> Succinate + Glyoxylate (R00479, EC 4.1.3.1). Catalysed by isocitrate/methylisocitrate lyase: icl (EZMO1_3421).
5) Acetyl-CoA + Glyoxylate <=> (S)-Malate. (S)-Malate + CoA <=> Acetyl-CoA + H2O + Glyoxylate (R00472, EC 2.3.3.9). Catalysed by malate synthase: masZ (EZMO1_3418).
6) (S)-Malate <=> Oxaloacetate. (S)-Malate + NAD+ <=> Oxaloacetate + NADH + H+ (R00342, EC 1.1.1.37). Catalysed by malate dehydrogenase: mdh (EZMO1_4490).

Reaction sequence 2 (genes listed for only part of it):
1) D-Ribulose 1,5-bisphosphate => 2-Phosphoglycolate + 3-Phospho-D-glycerate. Reaction R03140. No gene is listed for this step.
2) 2-Phosphoglycolate => Glycolate. 2-Phosphoglycolate + H2O <=> Glycolate + Orthophosphate (R01334, EC 3.1.3.18). Catalysed by phosphoglycolate phosphatase: gph1 (EZMO1_1646), gph3 (EZMO1_2987), gph4 (EZMO1_3677).
3) Glycolate + Oxygen <=> Glyoxylate + Hydrogen peroxide. Reaction R00475. No gene is listed for this step.
4) Hydrogen peroxide => Oxygen. 2 Hydrogen peroxide <=> Oxygen + 2 H2O (R00009, EC 1.11.1.6). Catalysed by catalase: katE (EZMO1_0953).
5) From the product of step 3: Glyoxylate + L-Glutamate => 2-Oxoglutarate + Glycine. Glycine + 2-Oxoglutarate <=> Glyoxylate + L-Glutamate (R00372, EC 2.6.1.44). Catalysed by alanine-glyoxylate transaminase / serine-glyoxylate transaminase / serine-pyruvate transaminase: spyA (EZMO1_3033).
  Alternative to step 5: Glyoxylate => Glycine. L-Alanine + Glyoxylate <=> Pyruvate + Glycine (R00369, EC 2.6.1.44). Catalysed by alanine-glyoxylate transaminase / serine-glyoxylate transaminase / serine-pyruvate transaminase: spyA.
6) Glycine => L-Serine. 5,10-Methylenetetrahydrofolate + Glycine + H2O <=> Tetrahydrofolate + L-Serine (R00945, EC 2.1.2.1). Catalysed by glycine hydroxymethyltransferase: glyA (EZMO1_4399).
7) L-Serine + Glyoxylate <=> Hydroxypyruvate + Glycine (R00588, EC 2.6.1.45). Catalysed by alanine-glyoxylate transaminase / serine-glyoxylate transaminase / serine-pyruvate transaminase: spyA.
8) Hydroxypyruvate => D-Glycerate. D-Glycerate + NAD+ <=> Hydroxypyruvate + NADH + H+ (R01388, EC 1.1.1.29, 1.1.1.81). Catalysed by glycerate dehydrogenase: hprA (EZMO1_0511); glyoxylate/hydroxypyruvate reductase: ghrA (EZMO1_4863). Alternatively: D-Glycerate + NADP+ <=> Hydroxypyruvate + NADPH + H+ (R01392, EC 1.1.1.79, 1.1.1.81). Catalysed by glyoxylate/hydroxypyruvate reductase: ghrA.
9) D-Glycerate => 3-Phospho-D-glycerate. Reaction R01514. No gene is listed for this step.
10) From the product of step 7: Glycine => Ammonia. Glycine + Tetrahydrofolate + NAD+ <=> 5,10-Methylenetetrahydrofolate + Ammonia + CO2 + NADH + H+ (R01221, EC 1.4.1.27). Catalysed by glycine cleavage system P protein (glycine dehydrogenase): gld (EZMO1_2942); dihydrolipoyl dehydrogenase: dld (EZMO1_1655); glycine cleavage system T protein (aminomethyltransferase): gcvT (EZMO1_2949); glycine cleavage system H protein: gcvH (EZMO1_0553).

Further reactions:
  Acetyl-CoA => Acetoacetyl-CoA. 2 Acetyl-CoA <=> CoA + Acetoacetyl-CoA (R00238, EC 2.3.1.16, 2.3.1.9). Catalysed by acetyl-CoA C-acetyltransferase: fadA (EZMO1_1293), EZMO1_1304, EZMO1_2138.
  (R)-3-Hydroxybutanoyl-CoA => Crotonoyl-CoA. (R)-3-Hydroxybutanoyl-CoA <=> Crotonoyl-CoA + H2O (R03027, EC 4.2.1.55). Catalysed by 3-hydroxybutyryl-CoA dehydratase: phaJ1 (EZMO1_2317), phaJ2 (EZMO1_3571).
  Glycolate <=> Glyoxylate. Glycolate + NADP+ <=> Glyoxylate + NADPH + H+ (R00465, EC 1.1.1.79). Catalysed by glyoxylate/hydroxypyruvate reductase: ghrA.
  Glycolate <=> Glyoxylate. Glycolate + NAD+ <=> Glyoxylate + NADH + H+ (R00717, EC 1.1.1.29). Catalysed by glycerate dehydrogenase: hprA.
  L-Glutamate => L-Glutamine. ATP + L-Glutamate + Ammonia <=> ADP + Orthophosphate + L-Glutamine (R00253, EC 6.3.1.2). Catalysed by glutamine synthetase: glnA1 (EZMO1_3501), glnA2 (EZMO1_4545).
  Hydroxypyruvate <=> 2-Hydroxy-3-oxopropanoate (R01394, EC 5.3.1.22). Catalysed by hydroxypyruvate isomerase: hyi (EZMO1_3411).
  D-Glycerate <=> 2-Hydroxy-3-oxopropanoate. D-Glycerate + NAD+ <=> 2-Hydroxy-3-oxopropanoate + NADH + H+ (R01745, EC 1.1.1.60). Catalysed by 2-hydroxy-3-oxopropionate reductase: glxR (EZMO1_3410).
  D-Glycerate <=> 2-Hydroxy-3-oxopropanoate. D-Glycerate + NADP+ <=> 2-Hydroxy-3-oxopropanoate + NADPH + H+ (R01747, EC 1.1.1.60). Catalysed by 2-hydroxy-3-oxopropionate reductase: glxR.
  D-Glycerate => 2-Phospho-D-glycerate. D-Glycerate + ATP <=> 2-Phospho-D-glycerate + ADP (R08572, EC 2.7.1.165). Catalysed by glycerate 2-kinase: glxK (EZMO1_3409).
  Acetate => Acetyl-CoA. ATP + Acetate + CoA <=> AMP + Diphosphate + Acetyl-CoA (R00235, EC 6.2.1.1). Catalysed by acetyl-CoA synthetase: acsA (EZMO1_1927), acsS (EZMO1_4681).
  N-Formylderivatives => Formate. 10-Formyltetrahydrofolate + H2O <=> Formate + Tetrahydrofolate (R00944, EC 3.5.1.10). Catalysed by formyltetrahydrofolate deformylase: purU (EZMO1_0090).

This pathway is Glyoxylate and dicarboxylate metabolism - Endozoicomonas montiporae.
KEGG pathway emp00630
Class: Metabolism > Carbohydrate metabolism

Modules complete in this genome:
  Glyoxylate cycle (M00012)
  Glycine cleavage system (M00621)
